Organism: Symmachiella macrocystis. Proteins placed by automatic annotation (unreviewed entries).

Member. Genes: hypF (CA54_40400, A0A5C6B9P0)
  C-terminal L-cysteinyl-[HypE protein] + carbamoyl phosphate + ATP + H2O = C-terminal S-carboxamide-L-cysteinyl-[HypE protein] + AMP + phosphate + diphosphate + H(+) [RHEA:55636]

Pathway: [NiFe] hydrogenase maturation (protein modification) in Symmachiella macrocystis.
